Organism: Wansuia hejianensis. Proteins placed by automatic annotation (unreviewed entries).

Sub-pathway: D-glyceraldehyde 3-phosphate and acetaldehyde from 2-deoxy-alpha-D-ribose 1-phosphate
Step 2 of 2: deoxyribose-phosphate aldolase (EC 4.1.2.4). Genes: deoC (H9Q79_12890, A0A7G9GAH1)
  2-deoxy-D-ribose 5-phosphate = D-glyceraldehyde 3-phosphate + acetaldehyde [RHEA:12821]

Pathway: 2-deoxy-D-ribose 1-phosphate degradation (carbohydrate degradation) in Wansuia hejianensis.
